Organism: Frigidibacter mobilis. Proteins placed by automatic annotation (unreviewed entries).

Member: D-alanine--D-alanine ligase (EC 6.3.2.4). Genes: ddl (AKL17_1202, A0A159Z2S8)
  2 D-alanine + ATP = D-alanyl-D-alanine + ADP + phosphate + H(+) [RHEA:11224]
Member: UDP-N-acetylmuramate dehydrogenase (EC 1.3.1.98). Genes: murB (AKL17_1201, A0A159Z0V3)
  UDP-N-acetyl-alpha-D-muramate + NADP(+) = UDP-N-acetyl-3-O-(1-carboxyvinyl)-alpha-D-glucosamine + NADPH + H(+) [RHEA:12248]
Member: glutamate racemase (EC 5.1.1.3). Genes: murI (AKL17_1739, A0A159Z202)
  L-glutamate = D-glutamate [RHEA:12813]
Member: UDP-N-acetylmuramoyl-L-alanine--D-glutamate ligase (EC 6.3.2.9). Genes: murD (AKL17_2826, A0A159Z6J4)
  UDP-N-acetyl-alpha-D-muramoyl-L-alanine + D-glutamate + ATP = UDP-N-acetyl-alpha-D-muramoyl-L-alanyl-D-glutamate + ADP + phosphate + H(+) [RHEA:16429]
Member: UDP-N-acetylmuramate--L-alanine ligase (EC 6.3.2.8). Genes: murC (AKL17_1199, A0A159Z0P9)
  UDP-N-acetyl-alpha-D-muramate + L-alanine + ATP = UDP-N-acetyl-alpha-D-muramoyl-L-alanine + ADP + phosphate + H(+) [RHEA:23372]
Member: UDP-N-acetylmuramoyl-L-alanyl-D-glutamate--2,6-diaminopimelate ligase (EC 6.3.2.13). Genes: murE (AKL17_2830, A0A159Z6E8)
  UDP-N-acetyl-alpha-D-muramoyl-L-alanyl-D-glutamate + meso-2,6-diaminopimelate + ATP = UDP-N-acetyl-alpha-D-muramoyl-L-alanyl-gamma-D-glutamyl-meso-2,6-diaminopimelate + ADP + phosphate + H(+) [RHEA:23676]
Member: peptidoglycan glycosyltransferase (EC 2.4.99.28). Genes: AKL17_0334 (A0A159YYM8), mrdB (AKL17_0708, A0A159YZU0), AKL17_1846 (A0A159Z252), mtgA (AKL17_4285, A0A159Z9I2)
  [GlcNAc-(1->4)-Mur2Ac(oyl-L-Ala-gamma-D-Glu-L-Lys-D-Ala-D-Ala)](n)-di-trans,octa-cis-undecaprenyl diphosphate + beta-D-GlcNAc-(1->4)-Mur2Ac(oyl-L-Ala-gamma-D-Glu-L-Lys-D-Ala-D-Ala)-di-trans,octa-cis-undecaprenyl diphosphate = [GlcNAc-(1->4)-Mur2Ac(oyl-L-Ala-gamma-D-Glu-L-Lys-D-Ala-D-Ala)](n+1)-di-trans,octa-cis-undecaprenyl diphosphate + di-trans,octa-cis-undecaprenyl diphosphate + H(+) [RHEA:23708]
Member: UDP-N-acetylmuramoyl-tripeptide--D-alanyl-D-alanine ligase (EC 6.3.2.10). Genes: murF (AKL17_2829, A0A159Z4E9)
  D-alanyl-D-alanine + UDP-N-acetyl-alpha-D-muramoyl-L-alanyl-gamma-D-glutamyl-meso-2,6-diaminopimelate + ATP = UDP-N-acetyl-alpha-D-muramoyl-L-alanyl-gamma-D-glutamyl-meso-2,6-diaminopimeloyl-D-alanyl-D-alanine + ADP + phosphate + H(+) [RHEA:28374]
Member: phospho-N-acetylmuramoyl-pentapeptide-transferase (EC 2.7.8.13). Genes: mraY (AKL17_2828, A0A159Z4I7)
  UDP-N-acetyl-alpha-D-muramoyl-L-alanyl-gamma-D-glutamyl-meso-2,6-diaminopimeloyl-D-alanyl-D-alanine + di-trans,octa-cis-undecaprenyl phosphate = di-trans,octa-cis-undecaprenyl diphospho-N-acetyl-alpha-D-muramoyl-L-alanyl-D-glutamyl-meso-2,6-diaminopimeloyl-D-alanyl-D-alanine + UMP [RHEA:28386]
Member: undecaprenyldiphospho-muramoylpentapeptide beta-N-acetylglucosaminyltransferase (EC 2.4.1.227). Genes: murG (AKL17_1198, A0A159Z2V5)
  di-trans,octa-cis-undecaprenyl diphospho-N-acetyl-alpha-D-muramoyl-L-alanyl-D-glutamyl-meso-2,6-diaminopimeloyl-D-alanyl-D-alanine + UDP-N-acetyl-alpha-D-glucosamine = di-trans,octa-cis-undecaprenyl diphospho-[N-acetyl-alpha-D-glucosaminyl-(1->4)]-N-acetyl-alpha-D-muramoyl-L-alanyl-D-glutamyl-meso-2,6-diaminopimeloyl-D-alanyl-D-alanine + UDP + H(+) [RHEA:31227]
Other members. Genes: murJ (AKL17_0605, A0A159YZD2), AKL17_2624 (A0A159Z428), AKL17_1830 (A0A159Z4A7), AKL17_2668 (A0A159Z628), AKL17_3763 (A0A159Z6K3), AKL17_3964 (A0A159Z717), AKL17_3973 (A0A159Z718), AKL17_4569 (A0A159Z8H1), AKL17_4643 (A0A161GKK2), AKL17_4567 (A0A161GXA4), AKL17_3127 (A0A165SRF8)

Pathway: peptidoglycan biosynthesis (cell wall biogenesis) in Frigidibacter mobilis.
